Organism: Danio rerio

Ligands in cell-cell communication lists:
- cxcl12a: listed by CellChatDB; CXCL signalling; secreted signaling; KEGG: mmu04060
- cxcl12b: listed by CellChatDB; CXCL signalling; secreted signaling; KEGG: mmu04060
- mif: listed by CellChatDB; MIF signalling; secreted signaling; PMID 26175090

Receptor: ackr3a